Nucleotide metabolism

Organism: Selaginella moellendorffii
Source: Plant Reactome R-SMO-5655149; GO: nucleotide metabolic process (GO:0009117)

Inferred computationally, by protein orthology, from the curated rice pathway; names of forms and residue numbers follow that pathway's proteins.

Parent pathway: Metabolism and regulation
Sub-pathways:
- PRPP biosynthesis I
- Ureide biosynthesis

Members (sub-pathways included) (18): LOC9633552, LOC9636731, LOC9640729, LOC9641308, LOC9641895, LOC9643520, LOC9643930, LOC9644564, LOC9645091, LOC9646711, LOC9651070, LOC9651118, LOC9657957, LOC9660436, LOC9661267, LOC9662003, XDH-1, XDH-2